A KEGG organism pathway
Organism: Brucella inopinata (Prokaryotes > Bacteria > Alphaproteobacteria > Brucella)
Derived from the reference map by orthology, which does not show that the pathway is active here.

[Reactions]
  Chloroacetaldehyde => Chloroacetic acid. Chloroacetaldehyde + NAD+ + H2O <=> Chloroacetic acid + NADH + H+ (R05286, EC 1.2.1.3). Catalysed by aldehyde dehydrogenase (NAD+): BR141012304_20349, BR141012304_20796.
  Chloroacetic acid => Glycolate. Chloroacetic acid + H2O <=> Glycolate + Hydrochloric acid (R05287, EC 3.8.1.2). Catalysed by 2-haloacid dehalogenase: BR141012304_10023.
  trans-3-Chloro-2-propene-1-ol => trans-3-Chloroallyl aldehyde. trans-3-Chloro-2-propene-1-ol + NAD+ <=> trans-3-Chloroallyl aldehyde + NADH + H+ (R05233, EC 1.1.1.1). Catalysed by S-(hydroxymethyl)glutathione dehydrogenase / alcohol dehydrogenase: BR141012304_10432; alcohol dehydrogenase, propanol-preferring: BR141012304_10340, BR141012304_11666.
  trans-3-Chloroallyl aldehyde => trans-3-Chloroacrylic acid. trans-3-Chloroallyl aldehyde + H2O <=> trans-3-Chloroacrylic acid + 2 H+ (R05237, EC 1.2.1.3). Catalysed by aldehyde dehydrogenase (NAD+): BR141012304_20349, BR141012304_20796.
  cis-3-Chloro-2-propene-1-ol => cis-3-Chloroallyl aldehyde. cis-3-Chloro-2-propene-1-ol + NAD+ <=> cis-3-Chloroallyl aldehyde + NADH + H+ (R05234, EC 1.1.1.1). Catalysed by S-(hydroxymethyl)glutathione dehydrogenase / alcohol dehydrogenase: BR141012304_10432; alcohol dehydrogenase, propanol-preferring: BR141012304_10340, BR141012304_11666.
  cis-3-Chloroallyl aldehyde => cis-3-Chloroacrylic acid. cis-3-Chloroallyl aldehyde + H2O <=> cis-3-Chloroacrylic acid + 2 H+ (R05238, EC 1.2.1.3). Catalysed by aldehyde dehydrogenase (NAD+): BR141012304_20349, BR141012304_20796.

The pathway described above: Chloroalkane and chloroalkene degradation - Brucella inopinata
KEGG pathway bio00625
Class: Metabolism > Xenobiotics biodegradation and metabolism
